Secondary metabolism > terpenoids > mevalonate pathway > mevalonate kinase
Lupinus albus, MapMan bin assignment (PLAZA 5.0)

Identifier: 9.1.1.4
Parent bin: Secondary metabolism > terpenoids > mevalonate pathway

Genes assigned to this bin (1):
- Lalb_Chr04g0260811
